# RNA biosynthesis > RNA polymerase II-dependent transcription > transcription initiation > TFIIh basal transcription factor complex > CAK kinase module

Organism: Pisum sativum
Source: MapMan bin assignment (PLAZA 5.0)

RNA biosynthesis > RNA polymerase II-dependent transcription > transcription initiation > TFIIh basal transcription factor complex > CAK kinase module > cyclin-dependent kinase component (1):
Psat1g031400

RNA biosynthesis > RNA polymerase II-dependent transcription > transcription initiation > TFIIh basal transcription factor complex > CAK kinase module > scaffolding component TFB3 (1):
- Psat1g057520

Identifier: 15.3.3.5.2
Parent bin: RNA biosynthesis > RNA polymerase II-dependent transcription > transcription initiation > TFIIh basal transcription factor complex
Child terms with annotated genes: RNA biosynthesis > RNA polymerase II-dependent transcription > transcription initiation > TFIIh basal transcription factor complex > CAK kinase module > cyclin-dependent kinase component (1); RNA biosynthesis > RNA polymerase II-dependent transcription > transcription initiation > TFIIh basal transcription factor complex > CAK kinase module > scaffolding component TFB3 (1)
